Protein biosynthesis > organelle machinery > plastidial ribosome > large ribosomal subunit proteome > component psRPL21
Acer truncatum, MapMan bin assignment (PLAZA 5.0)

Identifier: 17.7.2.1.19
Parent bin: Protein biosynthesis > organelle machinery > plastidial ribosome > large ribosomal subunit proteome

Genes assigned to this bin (1):
- Atru.chr13.1774
